N-acetylmuramate degradation in Spiroplasma chrysopicola DF-1

Class: Amino-sugar metabolism. Proteins placed by automatic annotation (unreviewed entries).

Member: N-acetylmuramic acid 6-phosphate etherase (EC 4.2.1.126). Genes: murQ (SCHRY_v1c07130, R4UBK9)
  N-acetyl-D-muramate 6-phosphate + H2O = N-acetyl-D-glucosamine 6-phosphate + (R)-lactate [RHEA:26410]
